Organism: Columba livia. Proteins placed by automatic annotation (unreviewed entries).

Sub-pathway: nicotinamide D-ribonucleotide from 5-phospho-alpha-D-ribose 1-diphosphate and nicotinamide
Step 1 of 1: nicotinamide phosphoribosyltransferase (EC 2.4.2.12). Genes: NAMPT (A306_00007127, A0A2I0MHE3)
  beta-nicotinamide D-ribonucleotide + diphosphate = 5-phospho-alpha-D-ribose 1-diphosphate + nicotinamide + H(+) [RHEA:16149]

Sub-pathway: nicotinate D-ribonucleotide from nicotinate
Step 1 of 1: nicotinate phosphoribosyltransferase (EC 6.3.4.21). Genes: NAPRT (A306_00001161, A0A2I0MXZ1)
  5-phospho-alpha-D-ribose 1-diphosphate + nicotinate + ATP + H2O = nicotinate beta-D-ribonucleotide + ADP + phosphate + diphosphate [RHEA:36163]

Sub-pathway: deamido-NAD(+) from nicotinate D-ribonucleotide
Step 1 of 1: nicotinate-nucleotide adenylyltransferase (EC 2.7.7.18); nicotinamide-nucleotide adenylyltransferase (EC 2.7.7.1). Genes: NMNAT3 (A306_00012576, A0A2I0LW08), NMNAT1 (A306_00006130, A0A2I0M3E6)
  nicotinate beta-D-ribonucleotide + ATP + H(+) = deamido-NAD(+) + diphosphate [RHEA:22860]
  beta-nicotinamide D-ribonucleotide + ATP + H(+) = diphosphate + NAD(+) [RHEA:21360]

Sub-pathway: NAD(+) from deamido-NAD(+) (L-Gln route)
Step 1 of 1: NAD(+) synthase (glutamine-hydrolyzing) (EC 6.3.5.1). Genes: NADSYN1 (A306_00004758, A0A2I0MHU3)
  deamido-NAD(+) + L-glutamine + ATP + H2O = L-glutamate + AMP + diphosphate + NAD(+) + H(+) [RHEA:24384]

Sub-pathway: quinolinate from L-kynurenine
Step 1 of 3: kynurenine 3-monooxygenase (EC 1.14.13.9). Genes: KMO (A306_00009998, A0A2I0LXI0)
  L-kynurenine + NADPH + O2 + H(+) = 3-hydroxy-L-kynurenine + NADP(+) + H2O [RHEA:20545]
Step 2 of 3: kynureninase (EC 3.7.1.3). Genes: KYNU (A306_00006710, A0A2I0MG57)
  L-kynurenine + H2O = anthranilate + L-alanine + H(+) [RHEA:16813]
  3-hydroxy-L-kynurenine + H2O = 3-hydroxyanthranilate + L-alanine + H(+) [RHEA:25143]
Step 2 of 3: kynureninase (EC 3.7.1.3). Genes: KYNU (A306_00006710, A0A2I0MG41)
  3-hydroxy-L-kynurenine + H2O = 3-hydroxyanthranilate + L-alanine + H(+) [RHEA:25143]
  L-kynurenine + H2O = anthranilate + L-alanine + H(+) [RHEA:16813]
Step 3 of 3: 3-hydroxyanthranilate 3,4-dioxygenase (EC 1.13.11.6). Genes: HAAO (A306_00008737, A0A2I0MAP3)
  3-hydroxyanthranilate + O2 = (2Z,4Z)-2-amino-3-carboxymuconate 6-semialdehyde [RHEA:17953]

Pathway: NAD(+) biosynthesis (cofactor biosynthesis) in Columba livia.
